One subsystem of AGORA2 Staphylococcus nepalensis ERR2221195, a genome-scale metabolic model of Staphylococcus nepalensis ERR2221195, version 2.01: 170 reactions and 146 genes (part 1 of 2).

1. meso-2,6-Diaminoheptanedioate transport via proton symport, reversible
   meso-2,6-Diaminoheptanedioate [extracellular space] + H+ [extracellular space] ⇌ meso-2,6-Diaminoheptanedioate [cytosol] + H+ [cytosol]

2. N-Acetyl-D-glucosamine transport via PEP:Pyr PTS, EC 2.7.1.69
   N-acetyl-D-glucosamine [extracellular space] + Phosphoenolpyruvate [cytosol] → N-acetyl-D-glucosamine 6-phosphate(2-) [cytosol] + Pyruvate [cytosol]
   Genes: unknown gene and ERR2221195.contigs.RAST.CDS.1081 and ERR2221195.contigs.RAST.CDS.1081 and ERR2221195.contigs.RAST.CDS.1423
   MetaNetX MNXR81468

3. acetate transporter
   Acetate [extracellular space] ⇌ Acetate [cytosol]

4. Adenosine Transport Cnt3
   Adenosine [extracellular space] + H+ [extracellular space] ⇌ Adenosine [cytosol] + H+ [cytosol]
   Genes: ERR2221195.contigs.RAST.CDS.2330
   MetaNetX MNXR491

5. 2-oxoglutarate reversible transport via symport
   2-Oxoglutarate [extracellular space] + H+ [extracellular space] ⇌ 2-Oxoglutarate [cytosol] + H+ [cytosol]
   Genes: ERR2221195.contigs.RAST.CDS.1252 or ERR2221195.contigs.RAST.CDS.2054
   MetaNetX MNXR599

6. L-alanyl-L-aspartate transport via ABC system
   L-alanyl-L-aspartate [extracellular space] + ATP [cytosol] + H2O [cytosol] → ADP [cytosol] + L-alanyl-L-aspartate [cytosol] + H+ [cytosol] + phosphate [cytosol]
   Genes: ERR2221195.contigs.RAST.CDS.1022 or ERR2221195.contigs.RAST.CDS.1020 or ERR2221195.contigs.RAST.CDS.1021 or (ERR2221195.contigs.RAST.CDS.2012 or ERR2221195.contigs.RAST.CDS.1023)
   MetaNetX MNXR66728

7. L-alanyl-L-glutamine transport via ABC system
   L-alanyl-L-glutamine [extracellular space] + ATP [cytosol] + H2O [cytosol] → ADP [cytosol] + L-alanyl-L-glutamine [cytosol] + H+ [cytosol] + phosphate [cytosol]
   Genes: ERR2221195.contigs.RAST.CDS.1022 or ERR2221195.contigs.RAST.CDS.1020 or ERR2221195.contigs.RAST.CDS.1021 or (ERR2221195.contigs.RAST.CDS.1023 or ERR2221195.contigs.RAST.CDS.2012)
   MetaNetX MNXR66733

8. L-alanyl-L-glutamate transport via ABC system
   L-alanyl-L-glutamate [extracellular space] + ATP [cytosol] + H2O [cytosol] → ADP [cytosol] + L-alanyl-L-glutamate [cytosol] + H+ [cytosol] + phosphate [cytosol]
   Genes: ERR2221195.contigs.RAST.CDS.1022 or ERR2221195.contigs.RAST.CDS.1020 or ERR2221195.contigs.RAST.CDS.1021 or (ERR2221195.contigs.RAST.CDS.1023 or ERR2221195.contigs.RAST.CDS.2012)
   MetaNetX MNXR27782

9. L-alanylglycine transport via ABC system
   L-alanylglycine [extracellular space] + ATP [cytosol] + H2O [cytosol] → ADP [cytosol] + L-alanylglycine [cytosol] + H+ [cytosol] + phosphate [cytosol]
   Genes: ERR2221195.contigs.RAST.CDS.1022 or ERR2221195.contigs.RAST.CDS.1020 or ERR2221195.contigs.RAST.CDS.1021 or (ERR2221195.contigs.RAST.CDS.1023 or ERR2221195.contigs.RAST.CDS.2012)
   MetaNetX MNXR66734

10. L-alanyl-L-histidine transport via ABC system
   L-alanyl-L-histidine [extracellular space] + ATP [cytosol] + H2O [cytosol] → ADP [cytosol] + L-alanyl-L-histidine [cytosol] + H+ [cytosol] + phosphate [cytosol]
   Genes: ERR2221195.contigs.RAST.CDS.1022 or ERR2221195.contigs.RAST.CDS.1020 or ERR2221195.contigs.RAST.CDS.1021 or (ERR2221195.contigs.RAST.CDS.2012 or ERR2221195.contigs.RAST.CDS.1023)
   MetaNetX MNXR66735

11. L-alanyl-L-leucine transport via ABC system
   L-alanyl-L-leucine [extracellular space] + ATP [cytosol] + H2O [cytosol] → ADP [cytosol] + L-alanyl-L-leucine [cytosol] + H+ [cytosol] + phosphate [cytosol]
   Genes: ERR2221195.contigs.RAST.CDS.1022 or ERR2221195.contigs.RAST.CDS.1020 or ERR2221195.contigs.RAST.CDS.1021 or (ERR2221195.contigs.RAST.CDS.1023 or ERR2221195.contigs.RAST.CDS.2012)
   MetaNetX MNXR66736

12. L-alanyl-L-threonine transport via ABC system
   L-alanyl-L-threonine [extracellular space] + ATP [cytosol] + H2O [cytosol] → ADP [cytosol] + L-alanyl-L-threonine [cytosol] + H+ [cytosol] + phosphate [cytosol]
   Genes: ERR2221195.contigs.RAST.CDS.1022 or ERR2221195.contigs.RAST.CDS.1020 or ERR2221195.contigs.RAST.CDS.1021 or (ERR2221195.contigs.RAST.CDS.1023 or ERR2221195.contigs.RAST.CDS.2012)
   MetaNetX MNXR79909

13. L-alanine transport in via proton symport
   L-alanine [extracellular space] + H+ [extracellular space] → L-alanine [cytosol] + H+ [cytosol]
   Genes: ERR2221195.contigs.RAST.CDS.2195

14. Alanine-Sodium symporter
   L-alanine [extracellular space] + Sodium [extracellular space] ⇌ L-alanine [cytosol] + Sodium [cytosol]
   Genes: ERR2221195.contigs.RAST.CDS.1041
   MetaNetX MNXR637

15. Allatoin transport in via proton symport
   Allantoin [extracellular space] + H+ [extracellular space] ⇌ Allantoin [cytosol] + H+ [cytosol]
   Genes: ERR2221195.contigs.RAST.CDS.1491
   MetaNetX MNXR81660

16. arbutin transport via PEP:Pyr PTS
   Arbutin [extracellular space] + Phosphoenolpyruvate [cytosol] → Arbutin 6-phosphate [cytosol] + Pyruvate [cytosol]
   Genes: unknown gene and ERR2221195.contigs.RAST.CDS.1238 and ERR2221195.contigs.RAST.CDS.1238 and ERR2221195.contigs.RAST.CDS.1238 and ERR2221195.contigs.RAST.CDS.1423
   MetaNetX MNXR27756

17. L-arabinose transport via ABC system, EC 3.6.3.17
   L-arabinose [extracellular space] + ATP [cytosol] + H2O [cytosol] → ADP [cytosol] + L-arabinose [cytosol] + H+ [cytosol] + phosphate [cytosol]
   Genes: unknown genes and ERR2221195.contigs.RAST.CDS.1721
   MetaNetX MNXR774

18. L-arabinose transport via proton symport
   L-arabinose [extracellular space] + H+ [extracellular space] ⇌ L-arabinose [cytosol] + H+ [cytosol]
   Genes: ERR2221195.contigs.RAST.CDS.1324
   MetaNetX MNXR775

19. L arginine transport in via proton symport
   L-arginine [extracellular space] + H+ [extracellular space] → L-arginine [cytosol] + H+ [cytosol]
   MetaNetX MNXR786

20. Y+Lat2 Utilized Transport
   L-arginine [extracellular space] + Ornithine [cytosol] ⇌ L-arginine [cytosol] + Ornithine [extracellular space]
   Genes: ERR2221195.contigs.RAST.CDS.2661
   MetaNetX MNXR30738

21. arsenobetaine transport in via ABC system
   Arsenobetaine [extracellular space] + ATP [cytosol] + H2O [cytosol] → ADP [cytosol] + Arsenobetaine [cytosol] + H+ [cytosol] + phosphate [cytosol]
   Genes: ERR2221195.contigs.RAST.CDS.1650 and (ERR2221195.contigs.RAST.CDS.2576 or ERR2221195.contigs.RAST.CDS.1651) and ERR2221195.contigs.RAST.CDS.1650
   MetaNetX MNXR79898

22. arsenobetaine transport in via proton symport
   Arsenobetaine [extracellular space] + H+ [extracellular space] ⇌ Arsenobetaine [cytosol] + H+ [cytosol]
   Genes: ERR2221195.contigs.RAST.CDS.2202 or ERR2221195.contigs.RAST.CDS.252 or ERR2221195.contigs.RAST.CDS.1971 or ERR2221195.contigs.RAST.CDS.1958 or ERR2221195.contigs.RAST.CDS.279 or ERR2221195.contigs.RAST.CDS.1668 or ERR2221195.contigs.RAST.CDS.2160
   MetaNetX MNXR79899

23. L-asparagine reversible transport via proton symport
   L-asparagine [extracellular space] + H+ [extracellular space] ⇌ L-asparagine [cytosol] + H+ [cytosol]
   MetaNetX MNXR849

24. arsenite transport via diffusion
   arsenite [extracellular space] ⇌ arsenite [cytosol]
   Genes: ERR2221195.contigs.RAST.CDS.1589
   MetaNetX MNXR854

25. Arsenate transport via permease
   arsenate [extracellular space] ⇌ arsenate [cytosol]
   Genes: ERR2221195.contigs.RAST.CDS.1589
   MetaNetX MNXR66725

26. L-aspartate reversible transport via proton symport
   L-aspartate [extracellular space] + H+ [extracellular space] ⇌ L-aspartate [cytosol] + H+ [cytosol]
   Genes: ERR2221195.contigs.RAST.CDS.1787
   MetaNetX MNXR873

27. Biotin transport via ABC system
   ATP [cytosol] + Biotin [extracellular space] + H2O [cytosol] → ADP [cytosol] + Biotin [cytosol] + H+ [cytosol] + phosphate [cytosol]
   Genes: ERR2221195.contigs.RAST.CDS.342
   MetaNetX MNXR27598

28. Benzamide transport via proton symport
   Benzamide [extracellular space] + H+ [extracellular space] ⇌ Benzamide [cytosol] + H+ [cytosol]

29. beta-glucuronidase reaction product export Benzoate
   benzoate [cytosol] → benzoate [extracellular space]

30. Calcium transport via proton antiport, irreversible
   calcium(2+) [extracellular space] + H+ [cytosol] → calcium(2+) [cytosol] + H+ [extracellular space]
   MetaNetX MNXR1036

31. cadmium transport out via ABC system, EC 3.6.3.3, 3.6.3.46
   ATP [cytosol] + Cadmium [cytosol] + H2O [cytosol] → ADP [cytosol] + Cadmium [extracellular space] + H+ [cytosol] + phosphate [cytosol]
   Genes: ERR2221195.contigs.RAST.CDS.1579 or ERR2221195.contigs.RAST.CDS.1541 or ERR2221195.contigs.RAST.CDS.2658 or ERR2221195.contigs.RAST.CDS.1982
   MetaNetX MNXR19981

32. cellobiose transport via PEPPyr PTS
   cellobiose [extracellular space] + Phosphoenolpyruvate [cytosol] → 6-Phospho-beta-D-glucosyl-(1,4)-D-glucose [cytosol] + Pyruvate [cytosol]
   Genes: ERR2221195.contigs.RAST.CDS.1263 and ERR2221195.contigs.RAST.CDS.1264
   MetaNetX MNXR66727

33. L-cysteinylglycine transport via ABC system
   ATP [cytosol] + L-cysteinylglycine [extracellular space] + H2O [cytosol] → ADP [cytosol] + L-cysteinylglycine [cytosol] + H+ [cytosol] + phosphate [cytosol]
   Genes: ERR2221195.contigs.RAST.CDS.1022 or ERR2221195.contigs.RAST.CDS.1020 or ERR2221195.contigs.RAST.CDS.1021 or (ERR2221195.contigs.RAST.CDS.1023 or ERR2221195.contigs.RAST.CDS.2012)
   MetaNetX MNXR1130

34. choline transport via ABC system
   ATP [cytosol] + Choline [extracellular space] + H2O [cytosol] → ADP [cytosol] + Choline [cytosol] + H+ [cytosol] + phosphate [cytosol]
   Genes: ERR2221195.contigs.RAST.CDS.1838 and ERR2221195.contigs.RAST.CDS.1840 and (ERR2221195.contigs.RAST.CDS.513 or ERR2221195.contigs.RAST.CDS.514 or ERR2221195.contigs.RAST.CDS.512 or ERR2221195.contigs.RAST.CDS.1839) and ERR2221195.contigs.RAST.CDS.1841
   MetaNetX MNXR1145

35. choline transport via proton symport, reversible
   Choline [extracellular space] + H+ [extracellular space] ⇌ Choline [cytosol] + H+ [cytosol]
   Genes: ERR2221195.contigs.RAST.CDS.550
   MetaNetX MNXR1146

36. Choline ABC transport
   ATP [cytosol] + Choline sulfate [extracellular space] + H2O [cytosol] → ADP [cytosol] + Choline sulfate [cytosol] + H+ [cytosol] + phosphate [cytosol]
   Genes: ERR2221195.contigs.RAST.CDS.1841 and (ERR2221195.contigs.RAST.CDS.1839 or ERR2221195.contigs.RAST.CDS.512 or ERR2221195.contigs.RAST.CDS.514 or ERR2221195.contigs.RAST.CDS.513) and ERR2221195.contigs.RAST.CDS.1838 and ERR2221195.contigs.RAST.CDS.1840
   MetaNetX MNXR1157

37. CO2 Transporter via Diffusion
   CO2 [extracellular space] ⇌ CO2 [cytosol]
   MetaNetX MNXR96810

38. cobalt transport in/out via permease (no H+)
   Co2+ [cytosol] ⇌ Co2+ [extracellular space]
   Genes: ERR2221195.contigs.RAST.CDS.1782 or ERR2221195.contigs.RAST.CDS.674
   MetaNetX MNXR82021

39. L-carnitine transport via ABC system
   ATP [cytosol] + L-Carnitine [extracellular space] + H2O [cytosol] → ADP [cytosol] + L-Carnitine [cytosol] + H+ [cytosol] + phosphate [cytosol]
   Genes: ERR2221195.contigs.RAST.CDS.1841 and (ERR2221195.contigs.RAST.CDS.514 or ERR2221195.contigs.RAST.CDS.513 or ERR2221195.contigs.RAST.CDS.1839 or ERR2221195.contigs.RAST.CDS.512) and ERR2221195.contigs.RAST.CDS.1838 and ERR2221195.contigs.RAST.CDS.1840
   MetaNetX MNXR93923

40. Crotono-betaine ABC transport
   ATP [cytosol] + crotonobetaine [extracellular space] + H2O [cytosol] → ADP [cytosol] + crotonobetaine [cytosol] + H+ [cytosol] + phosphate [cytosol]
   Genes: ERR2221195.contigs.RAST.CDS.1650 and (ERR2221195.contigs.RAST.CDS.2576 or ERR2221195.contigs.RAST.CDS.1651) and ERR2221195.contigs.RAST.CDS.1650
   MetaNetX MNXR1315

41. cytidine transport in via proton symport
   Cytidine [extracellular space] + H+ [extracellular space] → Cytidine [cytosol] + H+ [cytosol]
   Genes: ERR2221195.contigs.RAST.CDS.2330
   MetaNetX MNXR97044

42. Cytidine Transport in via Sodium Symport
   Cytidine [extracellular space] + Sodium [extracellular space] → Cytidine [cytosol] + Sodium [cytosol]
   Genes: ERR2221195.contigs.RAST.CDS.2050
   MetaNetX MNXR97045

43. deoxyadenosine transport in via proton symport reversible
   2-deoxyadenosine [extracellular space] + H+ [extracellular space] ⇌ 2-deoxyadenosine [cytosol] + H+ [cytosol]
   Genes: unknown gene and ERR2221195.contigs.RAST.CDS.2330
   MetaNetX MNXR1406

44. D-Alanine Transport via Proton Symport
   D-alanine [extracellular space] + H+ [extracellular space] ⇌ D-alanine [cytosol] + H+ [cytosol]
   Genes: ERR2221195.contigs.RAST.CDS.1114 or ERR2221195.contigs.RAST.CDS.2195 or (unknown gene and ERR2221195.contigs.RAST.CDS.1114)
   MetaNetX MNXR97135

45. deoxycytidine transport in via proton symport reversible
   Deoxycytidine [extracellular space] + H+ [extracellular space] ⇌ Deoxycytidine [cytosol] + H+ [cytosol]
   Genes: ERR2221195.contigs.RAST.CDS.2330
   MetaNetX MNXR1480

46. Fatty acid (dodecanoate) transport via facilitated irreversible diffusion
   laurate [extracellular space] ⇌ laurate [cytosol]
   MetaNetX MNXR1481

47. 2-dehydro-3-deoxy-D-gluconate transport via proton symport, reversible
   2-Dehydro-3-deoxy-D-gluconate [extracellular space] + H+ [extracellular space] ⇌ 2-Dehydro-3-deoxy-D-gluconate [cytosol] + H+ [cytosol]
   Genes: ERR2221195.contigs.RAST.CDS.570
   MetaNetX MNXR1483

48. deoxyguanosine transport in via proton symport
   Deoxyguanosine [extracellular space] + H+ [extracellular space] → Deoxyguanosine [cytosol] + H+ [cytosol]
   Genes: ERR2221195.contigs.RAST.CDS.2330
   MetaNetX MNXR1529

49. deoxyinosine transport in via proton symport
   Deoxyinosine [extracellular space] + H+ [extracellular space] → Deoxyinosine [cytosol] + H+ [cytosol]
   Genes: ERR2221195.contigs.RAST.CDS.2330
   MetaNetX MNXR1603

50. Deoxyribose transport via ABC system
   ATP [cytosol] + 2-deoxy-D-ribose [extracellular space] + H2O [cytosol] → ADP [cytosol] + 2-deoxy-D-ribose [cytosol] + H+ [cytosol] + phosphate [cytosol]
   Genes: ERR2221195.contigs.RAST.CDS.2188 and ERR2221195.contigs.RAST.CDS.2190 and ERR2221195.contigs.RAST.CDS.2187 and ERR2221195.contigs.RAST.CDS.2189
   MetaNetX MNXR53371

51. d_Serine transport via proton symport
   H+ [extracellular space] + D-serine [extracellular space] ⇌ H+ [cytosol] + D-serine [cytosol]
   Genes: ERR2221195.contigs.RAST.CDS.1114
   MetaNetX MNXR1803

52. deoxyuridine transport in via proton symport
   Deoxyuridine [extracellular space] + H+ [extracellular space] → Deoxyuridine [cytosol] + H+ [cytosol]
   Genes: ERR2221195.contigs.RAST.CDS.2330
   MetaNetX MNXR1815

53. D-Lactate Transport via Proton Symport
   H+ [extracellular space] + D-lactate [extracellular space] ⇌ H+ [cytosol] + D-lactate [cytosol]
   MetaNetX MNXR97838

54. Erythritol transport via ABC system
   ATP [cytosol] + Erythritol [extracellular space] + H2O [cytosol] → ADP [cytosol] + Erythritol [cytosol] + H+ [cytosol] + phosphate [cytosol]

55. iron (II) transport via ABC system
   ATP [cytosol] + Fe2+ [extracellular space] + H2O [cytosol] → ADP [cytosol] + Fe2+ [cytosol] + H+ [cytosol] + phosphate [cytosol]
   Genes: ERR2221195.contigs.RAST.CDS.1666
   MetaNetX MNXR2211

56. iron (III) transport via ABC system, EC 3.6.3.30
   ATP [cytosol] + Fe3+ [extracellular space] + H2O [cytosol] → ADP [cytosol] + Fe3+ [cytosol] + H+ [cytosol] + phosphate [cytosol]
   MetaNetX MNXR2227

57. Ferrichrome transport via ABC module
   ATP [cytosol] + Ferrichrome [extracellular space] + H2O [cytosol] → ADP [cytosol] + Ferrichrome [cytosol] + H+ [cytosol] + phosphate [cytosol]
   Genes: ((ERR2221195.contigs.RAST.CDS.2589 or ERR2221195.contigs.RAST.CDS.2588) and ERR2221195.contigs.RAST.CDS.2590 and ERR2221195.contigs.RAST.CDS.2591) or (unknown gene and ERR2221195.contigs.RAST.CDS.2500 and unknown genes or (ERR2221195.contigs.RAST.CDS.261 and ERR2221195.contigs.RAST.CDS.262) or (ERR2221195.contigs.RAST.CDS.1576 or ERR2221195.contigs.RAST.CDS.260)
   MetaNetX MNXR2233

58. iron (III) dicitrate transport via ABC system
   ATP [cytosol] + 2 Citrate [extracellular space] + Fe3+ [extracellular space] + H2O [cytosol] → ADP [cytosol] + 2 Citrate [cytosol] + Fe3+ [cytosol] + H+ [cytosol] + phosphate [cytosol]
   Genes: ERR2221195.contigs.RAST.CDS.2462
   MetaNetX MNXR2236

59. formate transport in via proton symport
   Formate [extracellular space] + H+ [extracellular space] ⇌ Formate [cytosol] + H+ [cytosol]
   Genes: ERR2221195.contigs.RAST.CDS.638 or ERR2221195.contigs.RAST.CDS.1808
   MetaNetX MNXR2278

60. D-fructose transport via PEP:Pyr PTS
   D-Fructose [extracellular space] + Phosphoenolpyruvate [cytosol] → D-Fructose 1-phosphate [cytosol] + Pyruvate [cytosol]
   Genes: unknown gene and ERR2221195.contigs.RAST.CDS.2555 and ERR2221195.contigs.RAST.CDS.2555 and ERR2221195.contigs.RAST.CDS.1423 and ERR2221195.contigs.RAST.CDS.2555
   MetaNetX MNXR82881

61. fumarate reversible transport via symport
   Fumarate [extracellular space] + H+ [extracellular space] ⇌ Fumarate [cytosol] + H+ [cytosol]
   Genes: ERR2221195.contigs.RAST.CDS.2383
   MetaNetX MNXR2345

62. Galactitol transport via PEP:Pyr PTS
   galactitol [extracellular space] + Phosphoenolpyruvate [cytosol] → Galactitol 1-phosphate [cytosol] + Pyruvate [cytosol]
   Genes: unknown genes and ERR2221195.contigs.RAST.CDS.1423
   MetaNetX MNXR2532

63. D-galactose transport via ABC system, EC 3.6.3.17
   ATP [cytosol] + D-Galactose [extracellular space] + H2O [cytosol] → ADP [cytosol] + D-Galactose [cytosol] + H+ [cytosol] + phosphate [cytosol]
   MetaNetX MNXR50923

64. D-Galactose Transport via Proton Symport
   D-Galactose [extracellular space] + 2 H+ [extracellular space] ⇌ D-Galactose [cytosol] + 2 H+ [cytosol]
   Genes: ERR2221195.contigs.RAST.CDS.1324
   MetaNetX MNXR100027

65. D-glucosamine transport via PEP:Pyr PTS
   D-Glucosamine [extracellular space] + Phosphoenolpyruvate [cytosol] → D-Glucosamine 6-phosphate [cytosol] + Pyruvate [cytosol]
   Genes: ERR2221195.contigs.RAST.CDS.1423 and unknown gene
   MetaNetX MNXR2545

66. gbbtn[c] ABC transport
   ATP [cytosol] + gamma-butyrobetaine [extracellular space] + H2O [cytosol] → ADP [cytosol] + gamma-butyrobetaine [cytosol] + H+ [cytosol] + phosphate [cytosol]
   Genes: (ERR2221195.contigs.RAST.CDS.1651 or ERR2221195.contigs.RAST.CDS.2576) and ERR2221195.contigs.RAST.CDS.1650 and ERR2221195.contigs.RAST.CDS.1650
   MetaNetX MNXR93926

67. Glycoaldehydye reversible transport
   glycolaldehyde [extracellular space] ⇌ glycolaldehyde [cytosol]
   MetaNetX MNXR2566

68. D-gluconate transport via proton symport, reversible
   D-gluconate [extracellular space] + H+ [extracellular space] ⇌ D-gluconate [cytosol] + H+ [cytosol]
   Genes: ERR2221195.contigs.RAST.CDS.1888 or ERR2221195.contigs.RAST.CDS.2057
   MetaNetX MNXR2667

69. D-glucose transport via ABC system, EC 3.6.3.17
   ATP [cytosol] + D-glucose [extracellular space] + H2O [cytosol] → ADP [cytosol] + D-glucose [cytosol] + H+ [cytosol] + phosphate [cytosol]
   Genes: ERR2221195.contigs.RAST.CDS.1721 and unknown genes
   MetaNetX MNXR93922

70. D-glucose transport via PEP:Pyr PTS
   D-glucose [extracellular space] + Phosphoenolpyruvate [cytosol] → D-Glucose 6-phosphate [cytosol] + Pyruvate [cytosol]
   Genes: (ERR2221195.contigs.RAST.CDS.1246 and ERR2221195.contigs.RAST.CDS.1246 and (ERR2221195.contigs.RAST.CDS.2104 or ERR2221195.contigs.RAST.CDS.1246)) or ((ERR2221195.contigs.RAST.CDS.1246 or ERR2221195.contigs.RAST.CDS.2104) and ERR2221195.contigs.RAST.CDS.1423 and ERR2221195.contigs.RAST.CDS.1246 and unknown gene and ERR2221195.contigs.RAST.CDS.1246) or ((ERR2221195.contigs.RAST.CDS.2443 or ERR2221195.contigs.RAST.CDS.2052) and (ERR2221195.contigs.RAST.CDS.2443 or ERR2221195.contigs.RAST.CDS.2052))
   MetaNetX MNXR93928

71. L-glutamine transport via ABC system, EC 3.6.3.21
   ATP [cytosol] + L-glutamine [extracellular space] + H2O [cytosol] → ADP [cytosol] + L-glutamine [cytosol] + H+ [cytosol] + phosphate [cytosol]
   Genes: unknown genes and ERR2221195.contigs.RAST.CDS.725
   MetaNetX MNXR2704

72. L-glutamate transport via ABC system, EC 3.6.3.21
   ATP [cytosol] + L-glutamate [extracellular space] + H2O [cytosol] → ADP [cytosol] + L-glutamate [cytosol] + H+ [cytosol] + phosphate [cytosol]
   Genes: ERR2221195.contigs.RAST.CDS.726
   MetaNetX MNXR39726

73. L-glutamate transport via proton symport, reversible
   L-glutamate [extracellular space] + H+ [extracellular space] ⇌ L-glutamate [cytosol] + H+ [cytosol]
   Genes: ERR2221195.contigs.RAST.CDS.715 or ERR2221195.contigs.RAST.CDS.1787
   MetaNetX MNXR31615

74. Glycyl-L-asparagine transport via ABC system
   ATP [cytosol] + Glycyl-L-asparagine [extracellular space] + H2O [cytosol] → ADP [cytosol] + Glycyl-L-asparagine [cytosol] + H+ [cytosol] + phosphate [cytosol]
   Genes: ERR2221195.contigs.RAST.CDS.1022 or ERR2221195.contigs.RAST.CDS.1020 or ERR2221195.contigs.RAST.CDS.1021 or (ERR2221195.contigs.RAST.CDS.2012 or ERR2221195.contigs.RAST.CDS.1023)
   MetaNetX MNXR66738

75. Glycyl-L-aspartate transport via ABC system
   ATP [cytosol] + Glycyl-L-aspartate [extracellular space] + H2O [cytosol] → ADP [cytosol] + Glycyl-L-aspartate [cytosol] + H+ [cytosol] + phosphate [cytosol]
   Genes: ERR2221195.contigs.RAST.CDS.1022 or ERR2221195.contigs.RAST.CDS.1020 or ERR2221195.contigs.RAST.CDS.1021 or (ERR2221195.contigs.RAST.CDS.1023 or ERR2221195.contigs.RAST.CDS.2012)
   MetaNetX MNXR66732

76. Glycine betaine transport via ABC system
   ATP [cytosol] + glycine betaine [extracellular space] + H2O [cytosol] → ADP [cytosol] + glycine betaine [cytosol] + H+ [cytosol] + phosphate [cytosol]
   Genes: ((ERR2221195.contigs.RAST.CDS.1651 or ERR2221195.contigs.RAST.CDS.2576) and ERR2221195.contigs.RAST.CDS.1650 and ERR2221195.contigs.RAST.CDS.1650) or ERR2221195.contigs.RAST.CDS.2577 or (ERR2221195.contigs.RAST.CDS.1651 or ERR2221195.contigs.RAST.CDS.2576)
   MetaNetX MNXR2744

77. Glycine betaine transport via proton symport, reversible
   glycine betaine [extracellular space] + H+ [extracellular space] ⇌ glycine betaine [cytosol] + H+ [cytosol]
   Genes: ERR2221195.contigs.RAST.CDS.252 or ERR2221195.contigs.RAST.CDS.2202 or ERR2221195.contigs.RAST.CDS.1971 or ERR2221195.contigs.RAST.CDS.1958 or ERR2221195.contigs.RAST.CDS.279 or ERR2221195.contigs.RAST.CDS.1668 or ERR2221195.contigs.RAST.CDS.2160
   MetaNetX MNXR2745

78. sn-Glycerol 3-phosphate transport via ABC system, EC 3.6.3.20
   ATP [cytosol] + Glycerol 3-phosphate [extracellular space] + H2O [cytosol] → ADP [cytosol] + Glycerol 3-phosphate [cytosol] + H+ [cytosol] + phosphate [cytosol]
   Genes: ERR2221195.contigs.RAST.CDS.1723 or ERR2221195.contigs.RAST.CDS.1720
   MetaNetX MNXR2750

79. glycerol-3-phosphate transport in via proton symport irreversible
   Glycerol 3-phosphate [extracellular space] + H+ [extracellular space] → Glycerol 3-phosphate [cytosol] + H+ [cytosol]
   Genes: ERR2221195.contigs.RAST.CDS.1674

80. Gly-Cys ABC transporter
   ATP [cytosol] + Gly-Cys [extracellular space] + H2O [cytosol] → ADP [cytosol] + Gly-Cys [cytosol] + H+ [cytosol] + phosphate [cytosol]
   Genes: ERR2221195.contigs.RAST.CDS.1022 or ERR2221195.contigs.RAST.CDS.1020 or ERR2221195.contigs.RAST.CDS.1021 or (ERR2221195.contigs.RAST.CDS.1023 or ERR2221195.contigs.RAST.CDS.2012)
   MetaNetX MNXR29608

81. Glycerol Transport via Channel
   Glycerol [cytosol] ⇌ Glycerol [extracellular space]
   Genes: ERR2221195.contigs.RAST.CDS.2257
   MetaNetX MNXR100343

82. Glycyl-L-glutamine transport via ABC system
   ATP [cytosol] + Glycyl-L-glutamine [extracellular space] + H2O [cytosol] → ADP [cytosol] + Glycyl-L-glutamine [cytosol] + H+ [cytosol] + phosphate [cytosol]
   Genes: ERR2221195.contigs.RAST.CDS.1022 or ERR2221195.contigs.RAST.CDS.1020 or ERR2221195.contigs.RAST.CDS.1021 or (ERR2221195.contigs.RAST.CDS.1023 or ERR2221195.contigs.RAST.CDS.2012)
   MetaNetX MNXR66739

Subsystem: Transport, extracellular